Atrazine degradation - Brettanomyces nanus
KEGG pathway bnn00791
Organism: Brettanomyces nanus (Eukaryotes > Fungi > Ascomycetes > Pichiomycetes)
Projected from a reference pathway through KEGG orthologs, so not all of it need apply to this organism.
Class: Metabolism > Xenobiotics biodegradation and metabolism

Reactions
* Urea => Urea-1-carboxylate. ATP + Urea + HCO3- <=> ADP + Orthophosphate + Urea-1-carboxylate (R00774, EC 6.3.4.6). Catalysed by urea carboxylase / allophanate hydrolase: DUR1 (FOA43_000511).
* Urea-1-carboxylate => CO2. Urea-1-carboxylate + H2O <=> 2 CO2 + 2 Ammonia (R00005, EC 3.5.1.54). Catalysed by urea carboxylase / allophanate hydrolase: DUR1.
